N-acetylneuraminate degradation in Subtercola vilae

Class: Amino-sugar metabolism. Proteins placed by automatic annotation (unreviewed entries).

Sub-pathway: D-fructose 6-phosphate from N-acetylneuraminate
Step 3 of 5: N-acylglucosamine-6-phosphate 2-epimerase (EC 5.1.3.9). Genes: D4765_02725 (A0A4T2C7E8)
  an N-acyl-D-glucosamine 6-phosphate = an N-acyl-D-mannosamine 6-phosphate [RHEA:23932]
Step 5 of 5: glucosamine-6-phosphate deaminase (EC 3.5.99.6). Genes: nagB (D4765_08770, A0A4T2BYQ0)
  alpha-D-glucosamine 6-phosphate + H2O = beta-D-fructose 6-phosphate + NH4(+) [RHEA:12172]
